Transport, extracellular in Risungbinella massiliensis GD1
Subsystem of AGORA2 Risungbinella massiliensis GD1, a genome-scale metabolic model of Risungbinella massiliensis GD1, version 2.01. It holds 139 reactions and 100 genes.

1. 2-Hydroxyphenylacetate transport in via proton symport reversible (2HYOXPLACt2r)
   2-Hydroxyphenylacetate [extracellular space] + proton [extracellular space] <-> 2-Hydroxyphenylacetate [cytosol] + proton [cytosol]

2. Acetaldehyde Reversible Transport (ACALDt)
   Acetaldehyde [extracellular space] <-> Acetaldehyde [cytosol]

3. N-Acetyl-D-glucosamine transport via PEP:Pyr PTS (ACGApts), EC 2.7.1.69
   N-acetyl-D-glucosamine [extracellular space] + Phosphoenolpyruvate [cytosol] -> N-acetyl-D-glucosamine 6-phosphate(2-) [cytosol] + Pyruvate [cytosol]
   Genes: VJ09_RS11990 and VJ09_RS01895 and VJ09_RS01895

4. Adenosine Transport Cnt3 (ADNCNT3tc)
   Adenosine [extracellular space] + proton [extracellular space] <-> Adenosine [cytosol] + proton [cytosol]
   Genes: VJ09_RS02815

5. Adenosylcobalamin transport via ABC system (ADOCBLabc)
   Adenosylcobalamin [extracellular space] + ATP [cytosol] + Water [cytosol] -> Adenosylcobalamin [cytosol] + ADP [cytosol] + proton [cytosol] + hydrogenphosphate [cytosol]
   Genes: VJ09_RS12535 and VJ09_RS12530

6. L-alanyl-L-aspartate transport via ABC system (ALAASPabc)
   L-alanyl-L-aspartate [extracellular space] + ATP [cytosol] + Water [cytosol] -> ADP [cytosol] + L-alanyl-L-aspartate [cytosol] + proton [cytosol] + hydrogenphosphate [cytosol]
   Genes: (VJ09_RS03860 or VJ09_RS02340 or VJ09_RS11835) or VJ09_RS11825 or VJ09_RS02335 or (VJ09_RS07950 or VJ09_RS03880 or VJ09_RS11815)

7. L-alanyl-L-glutamine transport via ABC system (ALAGLNabc)
   L-alanyl-L-glutamine [extracellular space] + ATP [cytosol] + Water [cytosol] -> ADP [cytosol] + L-alanyl-L-glutamine [cytosol] + proton [cytosol] + hydrogenphosphate [cytosol]
   Genes: (VJ09_RS03860 or VJ09_RS02340 or VJ09_RS11835) or VJ09_RS11825 or VJ09_RS02335 or (VJ09_RS11815 or VJ09_RS03880 or VJ09_RS07950)

8. L-alanyl-L-glutamate transport via ABC system (ALAGLUabc)
   L-alanyl-L-glutamate [extracellular space] + ATP [cytosol] + Water [cytosol] -> ADP [cytosol] + L-alanyl-L-glutamate [cytosol] + proton [cytosol] + hydrogenphosphate [cytosol]
   Genes: (VJ09_RS02340 or VJ09_RS03860 or VJ09_RS11835) or VJ09_RS11825 or VJ09_RS02335 or (VJ09_RS11815 or VJ09_RS03880 or VJ09_RS07950)

9. L-alanylglycine transport via ABC system (ALAGLYabc)
   L-alanylglycine [extracellular space] + ATP [cytosol] + Water [cytosol] -> ADP [cytosol] + L-alanylglycine [cytosol] + proton [cytosol] + hydrogenphosphate [cytosol]
   Genes: (VJ09_RS11835 or VJ09_RS02340 or VJ09_RS03860) or VJ09_RS11825 or VJ09_RS02335 or (VJ09_RS03880 or VJ09_RS07950 or VJ09_RS11815)

10. L-alanyl-L-histidine transport via ABC system (ALAHISabc)
   L-alanyl-L-histidine [extracellular space] + ATP [cytosol] + Water [cytosol] -> ADP [cytosol] + L-alanyl-L-histidine [cytosol] + proton [cytosol] + hydrogenphosphate [cytosol]
   Genes: (VJ09_RS02340 or VJ09_RS03860 or VJ09_RS11835) or VJ09_RS11825 or VJ09_RS02335 or (VJ09_RS11815 or VJ09_RS03880 or VJ09_RS07950)

11. L-alanyl-L-leucine transport via ABC system (ALALEUabc)
   L-alanyl-L-leucine [extracellular space] + ATP [cytosol] + Water [cytosol] -> ADP [cytosol] + L-alanyl-L-leucine [cytosol] + proton [cytosol] + hydrogenphosphate [cytosol]
   Genes: (VJ09_RS03860 or VJ09_RS02340 or VJ09_RS11835) or VJ09_RS11825 or VJ09_RS02335 or (VJ09_RS03880 or VJ09_RS07950 or VJ09_RS11815)

12. L-alanyl-L-threonine transport via ABC system (ALATHRabc)
   L-alanyl-L-threonine [extracellular space] + ATP [cytosol] + Water [cytosol] -> ADP [cytosol] + L-alanyl-L-threonine [cytosol] + proton [cytosol] + hydrogenphosphate [cytosol]
   Genes: (VJ09_RS11835 or VJ09_RS03860 or VJ09_RS02340) or VJ09_RS11825 or VJ09_RS02335 or (VJ09_RS07950 or VJ09_RS03880 or VJ09_RS11815)

13. Alanine-Sodium symporter (ALAt4r)
   L-alanine [extracellular space] + Sodium [extracellular space] <-> L-alanine [cytosol] + Sodium [cytosol]
   Genes: VJ09_RS02050

14. arbutin transport via PEP:Pyr PTS (ARBTpts)
   Arbutin [extracellular space] + Phosphoenolpyruvate [cytosol] -> Arbutin 6-phosphate [cytosol] + Pyruvate [cytosol]
   Genes: VJ09_RS11990 and VJ09_RS15765 and VJ09_RS15765 and VJ09_RS15765

15. L-arabinose transport via ABC system (ARBabc), EC 3.6.3.17
   L-arabinose [extracellular space] + ATP [cytosol] + Water [cytosol] -> ADP [cytosol] + L-arabinose [cytosol] + proton [cytosol] + hydrogenphosphate [cytosol]
   Genes: VJ09_RS10825

16. L arginine transport in via proton symport (ARGt2)
   L-arginine [extracellular space] + proton [extracellular space] -> L-arginine [cytosol] + proton [cytosol]
   Genes: VJ09_RS07870

17. arsenobetaine transport in via ABC system (ARSENBabc)
   Arsenobetaine [extracellular space] + ATP [cytosol] + Water [cytosol] -> ADP [cytosol] + Arsenobetaine [cytosol] + proton [cytosol] + hydrogenphosphate [cytosol]
   Genes: VJ09_RS16370 and VJ09_RS16375

18. arsenite transport via diffusion (ASO3t)
   arsenite [extracellular space] <-> arsenite [cytosol]
   Genes: VJ09_RS02635

19. Arsenate transport via permease (ASO4t)
   arsenate [extracellular space] <-> arsenate [cytosol]
   Genes: VJ09_RS02635

20. Transport of (R)-3-hydroxybutanoate [extraorganism-cytosol](passive) (BHBtp)
   (R)-3-hydroxybutyrate [extracellular space] <-> (R)-3-hydroxybutyrate [cytosol]
   Genes: VJ09_RS13025 or VJ09_RS16925

21. Biotin transport via ABC system (BTNabc)
   ATP [cytosol] + Biotin [extracellular space] + Water [cytosol] -> ADP [cytosol] + Biotin [cytosol] + proton [cytosol] + hydrogenphosphate [cytosol]
   Genes: VJ09_RS13390

22. Benzamide transport via proton symport (BZAMt2r)
   Benzamide [extracellular space] + proton [extracellular space] <-> Benzamide [cytosol] + proton [cytosol]

23. beta-glucuronidase reaction product export Benzoate (BZte)
   benzoate [cytosol] -> benzoate [extracellular space]

24. Calcium transport via proton antiport, irreversible (CAt4i)
   calcium(2+) [extracellular space] + proton [cytosol] -> calcium(2+) [cytosol] + proton [extracellular space]

25. Cob(1)alamin transport via ABC system (CBL1abc), EC 3.6.3.33
   ATP [cytosol] + Cob(I)alamin [extracellular space] + Water [cytosol] -> ADP [cytosol] + Cob(I)alamin [cytosol] + proton [cytosol] + hydrogenphosphate [cytosol]
   Genes: VJ09_RS12535 and VJ09_RS12530

26. Cob(II)alamin transport via ABC system (CBL2abc)
   ATP [cytosol] + Cob(II)alamin [extracellular space] + Water [cytosol] -> ADP [cytosol] + Cob(II)alamin [cytosol] + proton [cytosol] + hydrogenphosphate [cytosol]
   Genes: VJ09_RS12535 and VJ09_RS12530

27. cadmium transport out via ABC system (CD2abc1), EC 3.6.3.3, 3.6.3.46
   ATP [cytosol] + Cadmium [cytosol] + Water [cytosol] -> ADP [cytosol] + Cadmium [extracellular space] + proton [cytosol] + hydrogenphosphate [cytosol]
   Genes: VJ09_RS02765 or VJ09_RS16800 or VJ09_RS03015 or VJ09_RS07805

28. cellobiose transport via PEPPyr PTS (CELBpts)
   cellobiose [extracellular space] + Phosphoenolpyruvate [cytosol] -> 6-Phospho-beta-D-glucosyl-(1,4)-D-glucose [cytosol] + Pyruvate [cytosol]
   Genes: VJ09_RS14530

29. L-cysteinylglycine transport via ABC system (CGLYabc)
   ATP [cytosol] + L-cysteinylglycine [extracellular space] + Water [cytosol] -> ADP [cytosol] + L-cysteinylglycine [cytosol] + proton [cytosol] + hydrogenphosphate [cytosol]
   Genes: (VJ09_RS03860 or VJ09_RS02340 or VJ09_RS11835) or VJ09_RS11825 or VJ09_RS02335 or (VJ09_RS03880 or VJ09_RS07950 or VJ09_RS11815)

30. CO2 Transporter via Diffusion (CO2t)
   Carbon dioxide [extracellular space] <-> Carbon dioxide [cytosol]

31. cobalt transport in/out via permease (no H+) (COBALTt5)
   Co2+ [cytosol] <-> Co2+ [extracellular space]
   Genes: VJ09_RS09785

32. Crotono-betaine ABC transport (CTBTabc)
   ATP [cytosol] + crotonobetaine [extracellular space] + Water [cytosol] -> ADP [cytosol] + crotonobetaine [cytosol] + proton [cytosol] + hydrogenphosphate [cytosol]
   Genes: VJ09_RS16370 and VJ09_RS16375

33. Cytidine Transport in via Proton Symport, Reversible (CYTDt2r)
   Cytidine [extracellular space] + proton [extracellular space] <-> Cytidine [cytosol] + proton [cytosol]
   Genes: VJ09_RS02815

34. deoxyadenosine transport in via proton symport reversible (DADNt2r)
   2-deoxyadenosine [extracellular space] + proton [extracellular space] <-> 2-deoxyadenosine [cytosol] + proton [cytosol]
   Genes: VJ09_RS02815

35. D-Alanine Transport via Proton Symport (DALAt2r)
   D-alanine [extracellular space] + proton [extracellular space] <-> D-alanine [cytosol] + proton [cytosol]
   Genes: VJ09_RS00330 or VJ09_RS00330

36. deoxycytidine transport in via proton symport reversible (DCYTt2r)
   Deoxycytidine [extracellular space] + proton [extracellular space] <-> Deoxycytidine [cytosol] + proton [cytosol]
   Genes: VJ09_RS02815

37. deoxyguanosine transport in via proton symport (DGSNt2)
   Deoxyguanosine [extracellular space] + proton [extracellular space] -> Deoxyguanosine [cytosol] + proton [cytosol]
   Genes: VJ09_RS02815

38. deoxyinosine transport in via proton symport (DINSt2)
   Deoxyinosine [extracellular space] + proton [extracellular space] -> Deoxyinosine [cytosol] + proton [cytosol]
   Genes: VJ09_RS02815

39. Deoxyribose transport via ABC system (DRIBabc)
   ATP [cytosol] + 2-deoxy-D-ribose [extracellular space] + Water [cytosol] -> ADP [cytosol] + 2-deoxy-D-ribose [cytosol] + proton [cytosol] + hydrogenphosphate [cytosol]
   Genes: VJ09_RS16705 and VJ09_RS16710

40. d_Serine transport via proton symport (DSERt2r)
   proton [extracellular space] + D-serine [extracellular space] <-> proton [cytosol] + D-serine [cytosol]
   Genes: VJ09_RS00330

41. deoxyuridine transport in via proton symport (DURIt2)
   Deoxyuridine [extracellular space] + proton [extracellular space] -> Deoxyuridine [cytosol] + proton [cytosol]
   Genes: VJ09_RS02815

42. ethanol reversible transport via proton symport (ETOHt2r)
   Ethanol [extracellular space] + proton [extracellular space] <-> Ethanol [cytosol] + proton [cytosol]

43. iron (III) transport via ABC system (FE3abc), EC 3.6.3.30
   ATP [cytosol] + Fe3+ [extracellular space] + Water [cytosol] -> ADP [cytosol] + Fe3+ [cytosol] + proton [cytosol] + hydrogenphosphate [cytosol]

44. Folate Transport via Proton Symport (FOLt)
   Folate [extracellular space] + proton [extracellular space] <-> Folate [cytosol] + proton [cytosol]

45. D-fructose transport via PEP:Pyr PTS (FRUpts)
   D-Fructose [extracellular space] + Phosphoenolpyruvate [cytosol] -> D-Fructose 1-phosphate [cytosol] + Pyruvate [cytosol]
   Genes: VJ09_RS02150 and VJ09_RS11990 and VJ09_RS02150 and VJ09_RS02150

46. Galactitol transport via PEP:Pyr PTS (GALTpts)
   galactitol [extracellular space] + Phosphoenolpyruvate [cytosol] -> Galactitol 1-phosphate [cytosol] + Pyruvate [cytosol]
   Genes: VJ09_RS11990

47. D-galactose transport via ABC system (GALabc), EC 3.6.3.17
   ATP [cytosol] + D-Galactose [extracellular space] + Water [cytosol] -> ADP [cytosol] + D-Galactose [cytosol] + proton [cytosol] + hydrogenphosphate [cytosol]
   Genes: VJ09_RS06595 and VJ09_RS06590 and VJ09_RS06585

48. D-glucosamine transport via PEP:Pyr PTS (GAMpts)
   D-Glucosamine [extracellular space] + Phosphoenolpyruvate [cytosol] -> D-Glucosamine 6-phosphate [cytosol] + Pyruvate [cytosol]
   Genes: VJ09_RS11990

49. gbbtn[c] ABC transport (GBBTNabc)
   ATP [cytosol] + gamma-butyrobetaine [extracellular space] + Water [cytosol] -> ADP [cytosol] + gamma-butyrobetaine [cytosol] + proton [cytosol] + hydrogenphosphate [cytosol]
   Genes: VJ09_RS16370 and VJ09_RS16375

50. D-glucose transport via ABC system (GLCabc), EC 3.6.3.17
   ATP [cytosol] + D-glucose [extracellular space] + Water [cytosol] -> ADP [cytosol] + D-glucose [cytosol] + proton [cytosol] + hydrogenphosphate [cytosol]
   Genes: VJ09_RS10825

51. D-glucose transport via PEP:Pyr PTS (GLCpts)
   D-glucose [extracellular space] + Phosphoenolpyruvate [cytosol] -> D-Glucose 6-phosphate [cytosol] + Pyruvate [cytosol]
   Genes: (VJ09_RS04590 and VJ09_RS04590 and VJ09_RS04590) or (VJ09_RS04590 and VJ09_RS04590 and VJ09_RS11990 and VJ09_RS04590) or (VJ09_RS15000 and VJ09_RS15000)

52. L-glutamine transport via ABC system (GLNabc), EC 3.6.3.21
   ATP [cytosol] + L-glutamine [extracellular space] + Water [cytosol] -> ADP [cytosol] + L-glutamine [cytosol] + proton [cytosol] + hydrogenphosphate [cytosol]
   Genes: VJ09_RS09870

53. Transport of L-Glutamine  via Sodium Symport, Reversible (GLNt4)
   L-glutamine [extracellular space] + Sodium [extracellular space] -> L-glutamine [cytosol] + Sodium [cytosol]
   Genes: VJ09_RS03240

54. L-glutamate transport via proton symport, reversible (GLUt2r)
   L-glutamate [extracellular space] + proton [extracellular space] <-> L-glutamate [cytosol] + proton [cytosol]
   Genes: VJ09_RS02860

55. Glycyl-L-asparagine transport via ABC system (GLYASNabc)
   ATP [cytosol] + Glycyl-L-asparagine [extracellular space] + Water [cytosol] -> ADP [cytosol] + Glycyl-L-asparagine [cytosol] + proton [cytosol] + hydrogenphosphate [cytosol]
   Genes: (VJ09_RS11835 or VJ09_RS02340 or VJ09_RS03860) or VJ09_RS11825 or VJ09_RS02335 or (VJ09_RS03880 or VJ09_RS07950 or VJ09_RS11815)

56. Glycyl-L-aspartate transport via ABC system (GLYASPabc)
   ATP [cytosol] + Glycyl-L-aspartate [extracellular space] + Water [cytosol] -> ADP [cytosol] + Glycyl-L-aspartate [cytosol] + proton [cytosol] + hydrogenphosphate [cytosol]
   Genes: (VJ09_RS11835 or VJ09_RS03860 or VJ09_RS02340) or VJ09_RS11825 or VJ09_RS02335 or (VJ09_RS11815 or VJ09_RS03880 or VJ09_RS07950)

57. Glycine betaine transport via ABC system (GLYBabc)
   ATP [cytosol] + glycine betaine [extracellular space] + Water [cytosol] -> ADP [cytosol] + glycine betaine [cytosol] + proton [cytosol] + hydrogenphosphate [cytosol]
   Genes: (VJ09_RS16370 and VJ09_RS16375) or VJ09_RS16375 or VJ09_RS04035

58. Gly-Cys ABC transporter (GLYCYSabc)
   ATP [cytosol] + Gly-Cys [extracellular space] + Water [cytosol] -> ADP [cytosol] + Gly-Cys [cytosol] + proton [cytosol] + hydrogenphosphate [cytosol]
   Genes: (VJ09_RS02340 or VJ09_RS03860 or VJ09_RS11835) or VJ09_RS11825 or VJ09_RS02335 or (VJ09_RS11815 or VJ09_RS07950 or VJ09_RS03880)

59. Glycerol Transport via Channel (GLYCt)
   Glycerol [cytosol] <-> Glycerol [extracellular space]
   Genes: VJ09_RS03190

60. Glycyl-L-glutamine transport via ABC system (GLYGLNabc)
   ATP [cytosol] + Glycyl-L-glutamine [extracellular space] + Water [cytosol] -> ADP [cytosol] + Glycyl-L-glutamine [cytosol] + proton [cytosol] + hydrogenphosphate [cytosol]
   Genes: (VJ09_RS11835 or VJ09_RS03860 or VJ09_RS02340) or VJ09_RS11825 or VJ09_RS02335 or (VJ09_RS07950 or VJ09_RS03880 or VJ09_RS11815)

61. Glycyl-L-glutamate transport via ABC system (GLYGLUabc)
   ATP [cytosol] + Glycyl-L-glutamate [extracellular space] + Water [cytosol] -> ADP [cytosol] + Glycyl-L-glutamate [cytosol] + proton [cytosol] + hydrogenphosphate [cytosol]
   Genes: (VJ09_RS02340 or VJ09_RS03860 or VJ09_RS11835) or VJ09_RS11825 or VJ09_RS02335 or (VJ09_RS11815 or VJ09_RS07950 or VJ09_RS03880)

62. Transport of Glycylleucine by the Apical Pept1 Amino Acid Transporters (GLYLEUPEPT1tc)
   Glycylleucine [extracellular space] + proton [extracellular space] -> Glycylleucine [cytosol] + proton [cytosol]
   Genes: (VJ09_RS02340 or VJ09_RS03860 or VJ09_RS11835) or VJ09_RS11825 or VJ09_RS02335 or (VJ09_RS11815 or VJ09_RS07950 or VJ09_RS03880)

63. Glycyl-L-methionine transport via ABC system (GLYMETabc)
   ATP [cytosol] + Glycyl-L-methionine [extracellular space] + Water [cytosol] -> ADP [cytosol] + Glycyl-L-methionine [cytosol] + proton [cytosol] + hydrogenphosphate [cytosol]
   Genes: (VJ09_RS03860 or VJ09_RS02340 or VJ09_RS11835) or VJ09_RS11825 or VJ09_RS02335 or (VJ09_RS11815 or VJ09_RS03880 or VJ09_RS07950)

64. Glycyl-L-phenylalanine transport via ABC system (GLYPHEabc)
   ATP [cytosol] + Glycylphenylalanine [extracellular space] + Water [cytosol] -> ADP [cytosol] + Glycylphenylalanine [cytosol] + proton [cytosol] + hydrogenphosphate [cytosol]
   Genes: (VJ09_RS11835 or VJ09_RS03860 or VJ09_RS02340) or VJ09_RS11825 or VJ09_RS02335 or (VJ09_RS11815 or VJ09_RS03880 or VJ09_RS07950)

65. Glycyl-L-proline transport via ABC system (GLYPROabc)
   ATP [cytosol] + Glycylproline [extracellular space] + Water [cytosol] -> ADP [cytosol] + Glycylproline [cytosol] + proton [cytosol] + hydrogenphosphate [cytosol]
   Genes: (VJ09_RS11835 or VJ09_RS02340 or VJ09_RS03860) or VJ09_RS11825 or VJ09_RS02335 or (VJ09_RS03880 or VJ09_RS07950 or VJ09_RS11815)

66. Glycyl-L-tyrosine transport via ABC system (GLYTYRabc)
   ATP [cytosol] + Glycyl-L-tyrosine [extracellular space] + Water [cytosol] -> ADP [cytosol] + Glycyl-L-tyrosine [cytosol] + proton [cytosol] + hydrogenphosphate [cytosol]
   Genes: (VJ09_RS11835 or VJ09_RS03860 or VJ09_RS02340) or VJ09_RS11825 or VJ09_RS02335 or (VJ09_RS11815 or VJ09_RS03880 or VJ09_RS07950)

67. Glycine Reversible Transport via Proton Symport (GLYt2r)
   Glycine [extracellular space] + proton [extracellular space] <-> Glycine [cytosol] + proton [cytosol]
   Genes: VJ09_RS00330

68. H2O Transport via Diffusion (H2Ot)
   Water [extracellular space] <-> Water [cytosol]

69. Heme transport via ABC system (HEMEti), EC 3.6.3.41
   ATP [cytosol] + Water [cytosol] + Protoheme [extracellular space] -> ADP [cytosol] + proton [cytosol] + Protoheme [cytosol] + hydrogenphosphate [cytosol]

70. Mercury (Hg+2) ABC transporter (HG2abc)
   ATP [cytosol] + Water [cytosol] + Hg2+ [cytosol] -> ADP [cytosol] + proton [cytosol] + Hg2+ [extracellular space] + hydrogenphosphate [cytosol]
   Genes: VJ09_RS02765 or VJ09_RS16800 or VJ09_RS03015 or VJ09_RS07805

71. L-histidine reversible transport via proton symport (HISt2r)
   proton [extracellular space] + L-histidine [extracellular space] <-> proton [cytosol] + L-histidine [cytosol]

72. Hypoxanthine transport irreversible (HYXNti)
   Hypoxanthine [extracellular space] -> Hypoxanthine [cytosol]
   Genes: VJ09_RS11880

73. L-isoleucine transport via ABC system (ILEabc)
   ATP [cytosol] + Water [cytosol] + L-isoleucine [extracellular space] -> ADP [cytosol] + proton [cytosol] + L-isoleucine [cytosol] + hydrogenphosphate [cytosol]
   Genes: VJ09_RS07430 or VJ09_RS07410 or VJ09_RS07420 or VJ09_RS07425 or VJ09_RS07415

74. L-isoleucine reversible transport via proton symport (ILEt2r)
   proton [extracellular space] + L-isoleucine [extracellular space] <-> proton [cytosol] + L-isoleucine [cytosol]
   Genes: VJ09_RS01040 or VJ09_RS14965 or VJ09_RS16755

75. Inosine Transport in via Proton Symport, Reversible (INSt2)
   proton [extracellular space] + Inosine [extracellular space] <-> proton [cytosol] + Inosine [cytosol]
   Genes: VJ09_RS02815

76. Lactose transport via PEP:Pyr PTS (LACpts), EC 2.8.3.1
   Lactose [extracellular space] + Phosphoenolpyruvate [cytosol] -> Lactose 6-phosphate [cytosol] + Pyruvate [cytosol]
   Genes: VJ09_RS01690

77. L-leucine transport via ABC system (LEUabc)
   ATP [cytosol] + Water [cytosol] + L-leucine [extracellular space] -> ADP [cytosol] + proton [cytosol] + L-leucine [cytosol] + hydrogenphosphate [cytosol]
   Genes: VJ09_RS07430 or VJ09_RS07410 or VJ09_RS07420 or VJ09_RS07425 or VJ09_RS07415

78. L-leucine reversible transport via proton symport (LEUt2r)
   proton [extracellular space] + L-leucine [extracellular space] <-> proton [cytosol] + L-leucine [cytosol]
   Genes: VJ09_RS16755 or VJ09_RS01040 or VJ09_RS14965

79. maltohexaose transport via ABC system (MALTHXabc)
   ATP [cytosol] + Water [cytosol] + Maltohexaose [extracellular space] -> ADP [cytosol] + proton [cytosol] + Maltohexaose [cytosol] + hydrogenphosphate [cytosol]
   Genes: VJ09_RS10840 or VJ09_RS10835 or VJ09_RS10845

80. Maltotriose transport via ABC system (MALTTRabc), EC 3.6.3
   ATP [cytosol] + Water [cytosol] + maltotriose [extracellular space] -> ADP [cytosol] + proton [cytosol] + maltotriose [cytosol] + hydrogenphosphate [cytosol]
   Genes: VJ09_RS10835 and VJ09_RS10840 and VJ09_RS10845

81. maltose transport via ABC system (MALTabc), EC 3.6.3.19
   ATP [cytosol] + Water [cytosol] + Maltose [extracellular space] -> ADP [cytosol] + proton [cytosol] + Maltose [cytosol] + hydrogenphosphate [cytosol]
   Genes: VJ09_RS10825 or (VJ09_RS10835 and VJ09_RS10845 and VJ09_RS10840)

82. maltose transport via PEP:Pyr PTS (MALTpts)
   Maltose [extracellular space] + Phosphoenolpyruvate [cytosol] -> Maltose 6-phosphate [cytosol] + Pyruvate [cytosol]
   Genes: VJ09_RS15000 and VJ09_RS11990 and VJ09_RS15000

83. D-mannose transport via PEP:Pyr PTS (MANpts)
   D-Mannose [extracellular space] + Phosphoenolpyruvate [cytosol] -> D-Mannose 6-phosphate [cytosol] + Pyruvate [cytosol]
   Genes: VJ09_RS16880 or VJ09_RS11990

84. L-methionyl-L-alanine transport via ABC system (METALAabc)
   ATP [cytosol] + Water [cytosol] + L-methionyl-L-alanine [extracellular space] -> ADP [cytosol] + proton [cytosol] + L-methionyl-L-alanine [cytosol] + hydrogenphosphate [cytosol]
   Genes: (VJ09_RS11835 or VJ09_RS03860 or VJ09_RS02340) or VJ09_RS11825 or VJ09_RS02335 or (VJ09_RS11815 or VJ09_RS07950 or VJ09_RS03880)

85. D-methionine transport via ABC system (METDabc)
   ATP [cytosol] + Water [cytosol] + D-Methionine [extracellular space] -> ADP [cytosol] + proton [cytosol] + D-Methionine [cytosol] + hydrogenphosphate [cytosol]
   Genes: (VJ09_RS16195 or VJ09_RS09915) and (VJ09_RS16200 or VJ09_RS09920)

86. L-methionine S-oxide transport via ABC system (METSOX1abc)
   ATP [cytosol] + Water [cytosol] + L-Methionine Sulfoxide [extracellular space] -> ADP [cytosol] + proton [cytosol] + L-Methionine Sulfoxide [cytosol] + hydrogenphosphate [cytosol]
   Genes: (VJ09_RS16200 or VJ09_RS09920) and (VJ09_RS16195 or VJ09_RS09915)

87. L-methionine R-oxide transport via ABC system (METSOX2abc)
   ATP [cytosol] + Water [cytosol] + L-methionine-R-sulfoxide [extracellular space] -> ADP [cytosol] + proton [cytosol] + L-methionine-R-sulfoxide [cytosol] + hydrogenphosphate [cytosol]
   Genes: (VJ09_RS09915 or VJ09_RS16195) and (VJ09_RS09920 or VJ09_RS16200)

88. L-methionine transport via ABC system (METabc)
   ATP [cytosol] + Water [cytosol] + L-methionine [extracellular space] -> ADP [cytosol] + proton [cytosol] + L-methionine [cytosol] + hydrogenphosphate [cytosol]
   Genes: (VJ09_RS09915 or VJ09_RS16195) and (VJ09_RS09920 or VJ09_RS16200)

89. mannitol transport via PEP:Pyr PTS (MNLpts)
   D-Mannitol [extracellular space] + Phosphoenolpyruvate [cytosol] -> D-Mannitol 1-phosphate [cytosol] + Pyruvate [cytosol]
   Genes: VJ09_RS03300 and VJ09_RS03300 and VJ09_RS03310 and VJ09_RS11990

90. manganese transport via ABC system (MNabc), EC 3.6.3.35
   ATP [cytosol] + Water [cytosol] + Mn2+ [extracellular space] -> ADP [cytosol] + proton [cytosol] + Mn2+ [cytosol] + hydrogenphosphate [cytosol]
   Genes: VJ09_RS05000 and VJ09_RS04995 and VJ09_RS05005 and VJ09_RS05010

91. sodium transport out via proton antiport (NAt3)
   proton [extracellular space] + Sodium [cytosol] -> proton [cytosol] + Sodium [extracellular space]
   Genes: VJ09_RS15395 or VJ09_RS15395

92. Transport of Ammonium ion (NH4tb), EC 3.2.1.18
   Ammonium [extracellular space] <-> Ammonium [cytosol]

93. O2 transport in via diffusion (O2t5i)
   O2 [extracellular space] -> O2 [cytosol]

94. Lead (Pb+2) ABC transporter (PBt)
   ATP [cytosol] + Water [cytosol] + Lead [cytosol] -> ADP [cytosol] + proton [cytosol] + Lead [extracellular space] + hydrogenphosphate [cytosol]
   Genes: VJ09_RS02765 or VJ09_RS16800 or VJ09_RS03015 or VJ09_RS07805

95. L-phenylalanine reversible transport via proton symport (PHEt2r)
   proton [extracellular space] + L-phenylalanine [extracellular space] <-> proton [cytosol] + L-phenylalanine [cytosol]

96. phosphate transport via ABC system (PIabc), EC 3.6.3.27
   ATP [cytosol] + Water [cytosol] + hydrogenphosphate [extracellular space] -> ADP [cytosol] + proton [cytosol] + 2 hydrogenphosphate [cytosol]
   Genes: VJ09_RS07145 and VJ09_RS07150 and VJ09_RS07140 and VJ09_RS07155

97. PIt6b irreversible (PIt6bi)
   proton [extracellular space] + hydrogenphosphate [extracellular space] -> proton [cytosol] + hydrogenphosphate [cytosol]
   Genes: VJ09_RS13080

98. PIt7ir
   3 Sodium [extracellular space] + hydrogenphosphate [extracellular space] -> 3 Sodium [cytosol] + hydrogenphosphate [cytosol]
   Genes: VJ09_RS14565

99. Diphosphate export via proton symport (PPIt2e)
   proton [cytosol] + Diphosphate [cytosol] -> proton [extracellular space] + Diphosphate [extracellular space]
   Genes: VJ09_RS13080

100. Transport of Proline via Pat4 (PROPAT4te)
   L-proline [extracellular space] <-> L-proline [cytosol]
   Genes: VJ09_RS12715

101. L-proline transport via ABC system (PROabc)
   ATP [cytosol] + Water [cytosol] + L-proline [extracellular space] -> ADP [cytosol] + proton [cytosol] + hydrogenphosphate [cytosol] + L-proline [cytosol]
   Genes: VJ09_RS04035

102. L proline transport in via proton symport (PROt2)
   proton [extracellular space] + L-proline [extracellular space] -> proton [cytosol] + L-proline [cytosol]
   Genes: VJ09_RS12715

103. Na+/Proline-L Symporter (PROt4)
   Sodium [extracellular space] + L-proline [extracellular space] -> Sodium [cytosol] + L-proline [cytosol]
   Genes: VJ09_RS13380

104. Putrescine-ABC transport (PTRCabc), EC 3.6.3.31
   ATP [cytosol] + Water [cytosol] + Putrescine [extracellular space] -> ADP [cytosol] + proton [cytosol] + hydrogenphosphate [cytosol] + Putrescine [cytosol]
   Genes: (VJ09_RS09165 or VJ09_RS02935) and VJ09_RS09155 and VJ09_RS09150 and VJ09_RS09160

105. riboflavin transport in via proton symport reversible (RIBFLVt2r)
   proton [extracellular space] + Riboflavin [extracellular space] <-> proton [cytosol] + Riboflavin [cytosol]
   Genes: VJ09_RS10265

106. salicin transport via PEP:Pyr PTS (SALCpts)
   Phosphoenolpyruvate [cytosol] + Salicin [extracellular space] -> Pyruvate [cytosol] + Salicin 6-phosphate [cytosol]
   Genes: VJ09_RS15765 and VJ09_RS11990 and VJ09_RS15765 and VJ09_RS15765

107. D sorbitol transport via PEPPyr PTS (SBTpts)
   Phosphoenolpyruvate [cytosol] + D-glucitol [extracellular space] -> Pyruvate [cytosol] + D-Sorbitol 6-phosphate [cytosol]
   Genes: VJ09_RS11990

108. L-serine reversible transport via proton symport (SERt2r)
   proton [extracellular space] + L-serine [extracellular space] <-> proton [cytosol] + L-serine [cytosol]
   Genes: VJ09_RS00330

109. Siroheme transport via ABC system (SHEMEabc)
   ATP [cytosol] + Water [cytosol] + Siroheme [extracellular space] -> ADP [cytosol] + proton [cytosol] + hydrogenphosphate [cytosol] + Siroheme [cytosol]

110. sulfate transport in via proton symport (SO4t2)
   proton [extracellular space] + sulfate [extracellular space] <-> proton [cytosol] + sulfate [cytosol]
   Genes: VJ09_RS05330

111. spermidine transport via ABC system (SPMDabc), EC 3.6.3.31
   ATP [cytosol] + Water [cytosol] + Spermidine [extracellular space] -> ADP [cytosol] + proton [cytosol] + hydrogenphosphate [cytosol] + Spermidine [cytosol]
   Genes: (VJ09_RS09165 or VJ09_RS02935) and VJ09_RS09155 and VJ09_RS09150 and VJ09_RS09160

112. succinate transport via proton symport (SUCCt2r)
   proton [extracellular space] + Succinate [extracellular space] <-> proton [cytosol] + Succinate [cytosol]

113. sucrose transport via PEP:Pyr PTS (SUCpts), EC 2.7.1.69
   Phosphoenolpyruvate [cytosol] + Sucrose [extracellular space] -> Pyruvate [cytosol] + Sucrose 6-phosphate [cytosol]
   Genes: VJ09_RS09490 and VJ09_RS11990 and VJ09_RS09490

114. Thymidine Transport in via Proton Symport Reversible (THMDt2r)
   proton [extracellular space] + Thymidine [extracellular space] <-> proton [cytosol] + Thymidine [cytosol]
   Genes: VJ09_RS02815

115. Thiamine Transport in via Proton Antiport (THMt3)
   proton [cytosol] + Thiamin [extracellular space] <-> proton [extracellular space] + Thiamin [cytosol]

116. trehalose transport via PEP:Pyr PTS (TREpts), EC 2.7.1.69
   Phosphoenolpyruvate [cytosol] + Trehalose [extracellular space] -> Pyruvate [cytosol] + alpha,alpha-Trehalose 6-phosphate [cytosol]
   Genes: VJ09_RS11065 and VJ09_RS11065 and VJ09_RS11990

117. L-tryptophan reversible transport via proton symport (TRPt2r)
   proton [extracellular space] + L-tryptophan [extracellular space] <-> proton [cytosol] + L-tryptophan [cytosol]

118. L-tyrosine reversible transport via proton symport (TYRt2r)
   proton [extracellular space] + L-tyrosine [extracellular space] <-> proton [cytosol] + L-tyrosine [cytosol]

119. uracil transport in via proton symport (URAt2)
   proton [extracellular space] + uracil [extracellular space] -> proton [cytosol] + uracil [cytosol]
   Genes: VJ09_RS15435

120. Uridine Transport in via Proton Symport Reversible (URIt2r)
   proton [extracellular space] + Uridine [extracellular space] <-> proton [cytosol] + Uridine [cytosol]
   Genes: VJ09_RS02815

121. L-valine transport via ABC system (VALabc)
   ATP [cytosol] + Water [cytosol] + L-valine [extracellular space] -> ADP [cytosol] + proton [cytosol] + hydrogenphosphate [cytosol] + L-valine [cytosol]
   Genes: VJ09_RS07430 or VJ09_RS07410 or VJ09_RS07420 or VJ09_RS07425 or VJ09_RS07415

122. L-valine reversible transport via proton symport (VALt2r)
   proton [extracellular space] + L-valine [extracellular space] <-> proton [cytosol] + L-valine [cytosol]
   Genes: VJ09_RS01040 or VJ09_RS14965 or VJ09_RS16755

123. xanthine transport in via proton symport (XANt2)
   proton [extracellular space] + Xanthine [extracellular space] -> proton [cytosol] + Xanthine [cytosol]
   Genes: VJ09_RS01250

124. zinc transport via ABC system (ZNabc), EC 3.6.3.5
   ATP [cytosol] + Water [cytosol] + Zinc [extracellular space] -> ADP [cytosol] + proton [cytosol] + hydrogenphosphate [cytosol] + Zinc [cytosol]
   Genes: VJ09_RS10880 and VJ09_RS10890 and VJ09_RS10885

125. Major Facilitator (Mfs) Tcdb:2.A.18.6.3 (r1144)
   L-glutamate [extracellular space] + Sodium [extracellular space] -> L-glutamate [cytosol] + Sodium [cytosol]
   Genes: VJ09_RS02860 or VJ09_RS01735

126. Major Facilitator(MFS) TCDB:2.A.1.14.6 (r2137)
   Chloride [extracellular space] <-> Chloride [cytosol]

127. Copper transport via ABC system (Cuabc), EC 3.6.3.4
   ATP [cytosol] + Cu2+ [extracellular space] + Water [cytosol] -> ADP [cytosol] + Cu2+ [cytosol] + proton [cytosol] + hydrogenphosphate [cytosol]
   Genes: VJ09_RS07805 or VJ09_RS03015 or VJ09_RS02765 or VJ09_RS16800

128. Copper export via ATPase (Cut1), EC 3.6.3, 3.6.3.4
   ATP [cytosol] + Cu2+ [cytosol] + Water [cytosol] -> ADP [cytosol] + Cu2+ [extracellular space] + proton [cytosol] + hydrogenphosphate [cytosol]
   Genes: VJ09_RS07805 or VJ09_RS03015 or VJ09_RS16800 or VJ09_RS02765

129. potassium transport via uniport reversible (facilitated diffusion) (Kt1r)
   potassium [extracellular space] <-> potassium [cytosol]

130. potassium proton antiporter irreversible (Kt3)
   proton [extracellular space] + potassium [cytosol] -> proton [cytosol] + potassium [extracellular space]
   Genes: (VJ09_RS01750 or VJ09_RS00460) or VJ09_RS07835

131. L-lysine reversible transport via proton symport (LYSt2r)
   proton [extracellular space] + L-lysine [extracellular space] <-> proton [cytosol] + L-lysine [cytosol]
   Genes: VJ09_RS14185 or VJ09_RS16290

132. L-lysine transport out via proton antiport (cytoplasm to extracellular) (LYSt3)
   proton [extracellular space] + L-lysine [cytosol] -> proton [cytosol] + L-lysine [extracellular space]
   Genes: VJ09_RS01795 or VJ09_RS05670

133. malate-H+/na1[c]-lactate antiporter (L_LACNa1t)
   2 proton [extracellular space] + L-lactate [cytosol] + L-malate [extracellular space] + Sodium [cytosol] <-> 2 proton [cytosol] + L-lactate [extracellular space] + L-malate [cytosol] + Sodium [extracellular space]
   Genes: VJ09_RS15725

134. Na+ lactate / malate H+ antiporter (MALLACDt)
   proton [cytosol] + D-lactate [extracellular space] + L-malate [cytosol] + Sodium [extracellular space] <-> proton [extracellular space] + D-lactate [cytosol] + L-malate [extracellular space] + Sodium [cytosol]
   Genes: VJ09_RS15725

135. na1[c]/malate symporter (MALNAt)
   L-malate [extracellular space] + Sodium [extracellular space] <-> L-malate [cytosol] + Sodium [cytosol]
   Genes: VJ09_RS15725

136. magnesium transport via ABC system (MG2abc), EC 3.6.3.2
   ATP [cytosol] + Water [cytosol] + magnesium [extracellular space] -> ADP [cytosol] + proton [cytosol] + magnesium [cytosol] + hydrogenphosphate [cytosol]

137. magnesium transport in/out via permease (no H+) (MGt5)
   magnesium [cytosol] <-> magnesium [extracellular space]
   Genes: VJ09_RS07405 or VJ09_RS09785

138. D-ribose transport out via ABC system (RIBABCte)
   ATP [cytosol] + Water [cytosol] + D-ribose [cytosol] -> ADP [cytosol] + proton [cytosol] + hydrogenphosphate [cytosol] + D-ribose [extracellular space]
   Genes: VJ09_RS16705 and VJ09_RS16710

139. D-ribose transport via ABC system (RIBabc), EC 3.6.3.17
   ATP [cytosol] + Water [cytosol] + D-ribose [extracellular space] -> ADP [cytosol] + proton [cytosol] + hydrogenphosphate [cytosol] + D-ribose [cytosol]
   Genes: VJ09_RS16705 and VJ09_RS16710

Genes: VJ09_RS11990, VJ09_RS01895, VJ09_RS02815, VJ09_RS12535, VJ09_RS12530, VJ09_RS03860, VJ09_RS02340, VJ09_RS11835, VJ09_RS11825, VJ09_RS02335, VJ09_RS07950, VJ09_RS03880, VJ09_RS11815, VJ09_RS02050, VJ09_RS15765, VJ09_RS10825, VJ09_RS07870, VJ09_RS16370, VJ09_RS16375, VJ09_RS02635, VJ09_RS13025, VJ09_RS16925, VJ09_RS13390, VJ09_RS02765, VJ09_RS16800, VJ09_RS03015, VJ09_RS07805, VJ09_RS14530, VJ09_RS09785, VJ09_RS00330, VJ09_RS16705, VJ09_RS16710, VJ09_RS02150, VJ09_RS06595, VJ09_RS06590, VJ09_RS06585, VJ09_RS04590, VJ09_RS15000, VJ09_RS09870, VJ09_RS03240, VJ09_RS02860, VJ09_RS04035, VJ09_RS03190, VJ09_RS11880, VJ09_RS07430, VJ09_RS07410, VJ09_RS07420, VJ09_RS07425, VJ09_RS07415, VJ09_RS01040, VJ09_RS14965, VJ09_RS16755, VJ09_RS01750, VJ09_RS00460, VJ09_RS07835, VJ09_RS01690, VJ09_RS14185, VJ09_RS16290, VJ09_RS01795, VJ09_RS05670, VJ09_RS15725, VJ09_RS10840, VJ09_RS10835, VJ09_RS10845, VJ09_RS16880, VJ09_RS16195, VJ09_RS09915, VJ09_RS16200, VJ09_RS09920, VJ09_RS07405, VJ09_RS03300, VJ09_RS03310, VJ09_RS05000, VJ09_RS04995, VJ09_RS05005, VJ09_RS05010, VJ09_RS15395, VJ09_RS07145, VJ09_RS07150, VJ09_RS07140, VJ09_RS07155, VJ09_RS13080, VJ09_RS14565, VJ09_RS12715, VJ09_RS13380, VJ09_RS09165, VJ09_RS02935, VJ09_RS09155, VJ09_RS09150, VJ09_RS09160, VJ09_RS10265, VJ09_RS05330, VJ09_RS09490, VJ09_RS11065, VJ09_RS15435, VJ09_RS01250, VJ09_RS10880, VJ09_RS10890, VJ09_RS10885, VJ09_RS01735